Peptidoglycan biosynthesis in Halobacillus halophilus DSM 2266

Class: Cell wall biogenesis. Proteins placed by automatic annotation (unreviewed entries).

Member: D-alanine--D-alanine ligase (EC 6.3.2.4). Genes: ddlA (HBHAL_3309, I0JND5)
  2 D-alanine + ATP = D-alanyl-D-alanine + ADP + phosphate + H(+) [RHEA:11224]
Member: UDP-N-acetylmuramate dehydrogenase (EC 1.3.1.98). Genes: murB (HBHAL_3977, I0JQ99)
  UDP-N-acetyl-alpha-D-muramate + NADP(+) = UDP-N-acetyl-3-O-(1-carboxyvinyl)-alpha-D-glucosamine + NADPH + H(+) [RHEA:12248]
Member: glutamate racemase (EC 5.1.1.3). Genes: racE (HBHAL_3704, I0JPH9)
  L-glutamate = D-glutamate [RHEA:12813]
Member: UDP-N-acetylmuramoyl-L-alanine--D-glutamate ligase (EC 6.3.2.9). Genes: murD (HBHAL_2875, I0JM53)
  UDP-N-acetyl-alpha-D-muramoyl-L-alanine + D-glutamate + ATP = UDP-N-acetyl-alpha-D-muramoyl-L-alanyl-D-glutamate + ADP + phosphate + H(+) [RHEA:16429]
Member: UDP-N-acetylglucosamine 1-carboxyvinyltransferase (EC 2.5.1.7). Genes: murA (HBHAL_4592, I0JS09), murA (HBHAL_4628, I0JS45)
  phosphoenolpyruvate + UDP-N-acetyl-alpha-D-glucosamine = UDP-N-acetyl-3-O-(1-carboxyvinyl)-alpha-D-glucosamine + phosphate [RHEA:18681]
Member: UDP-N-acetylmuramate--L-alanine ligase (EC 6.3.2.8). Genes: murC (HBHAL_3815, I0JPT9)
  UDP-N-acetyl-alpha-D-muramate + L-alanine + ATP = UDP-N-acetyl-alpha-D-muramoyl-L-alanine + ADP + phosphate + H(+) [RHEA:23372]
Member: UDP-N-acetylmuramoyl-L-alanyl-D-glutamate--2,6-diaminopimelate ligase (EC 6.3.2.13). Genes: murE (HBHAL_2872, I0JM50)
  UDP-N-acetyl-alpha-D-muramoyl-L-alanyl-D-glutamate + meso-2,6-diaminopimelate + ATP = UDP-N-acetyl-alpha-D-muramoyl-L-alanyl-gamma-D-glutamyl-meso-2,6-diaminopimelate + ADP + phosphate + H(+) [RHEA:23676]
Member: UDP-N-acetylmuramoyl-tripeptide--D-alanyl-D-alanine ligase (EC 6.3.2.10). Genes: murF (HBHAL_2873, I0JM51)
  D-alanyl-D-alanine + UDP-N-acetyl-alpha-D-muramoyl-L-alanyl-gamma-D-glutamyl-meso-2,6-diaminopimelate + ATP = UDP-N-acetyl-alpha-D-muramoyl-L-alanyl-gamma-D-glutamyl-meso-2,6-diaminopimeloyl-D-alanyl-D-alanine + ADP + phosphate + H(+) [RHEA:28374]
Member: phospho-N-acetylmuramoyl-pentapeptide-transferase (EC 2.7.8.13). Genes: mraY (HBHAL_2874, I0JM52)
  UDP-N-acetyl-alpha-D-muramoyl-L-alanyl-gamma-D-glutamyl-meso-2,6-diaminopimeloyl-D-alanyl-D-alanine + di-trans,octa-cis-undecaprenyl phosphate = di-trans,octa-cis-undecaprenyl diphospho-N-acetyl-alpha-D-muramoyl-L-alanyl-D-glutamyl-meso-2,6-diaminopimeloyl-D-alanyl-D-alanine + UMP [RHEA:28386]
Member: undecaprenyldiphospho-muramoylpentapeptide beta-N-acetylglucosaminyltransferase (EC 2.4.1.227). Genes: murG (HBHAL_2116, I0JK02)
  di-trans,octa-cis-undecaprenyl diphospho-N-acetyl-alpha-D-muramoyl-L-alanyl-D-glutamyl-meso-2,6-diaminopimeloyl-D-alanyl-D-alanine + UDP-N-acetyl-alpha-D-glucosamine = di-trans,octa-cis-undecaprenyl diphospho-[N-acetyl-alpha-D-glucosaminyl-(1->4)]-N-acetyl-alpha-D-muramoyl-L-alanyl-D-glutamyl-meso-2,6-diaminopimeloyl-D-alanyl-D-alanine + UDP + H(+) [RHEA:31227]
Other members. Genes: dacA (HBHAL_1012, I0JGY1), murE (HBHAL_1204, I0JHG5), pbpC (HBHAL_1513, I0JIB6), HBHAL_2605 (I0JLD1), ydaH (HBHAL_2607, I0JLD3), HBHAL_2870 (I0JM48), HBHAL_2871 (I0JM49), murE (HBHAL_2992, I0JMG9), dacF (HBHAL_3353, I0JNH8), ykuD (HBHAL_3401, I0JNM5), HBHAL_3449 (I0JNS3), pbpA (HBHAL_3533, I0JP09)
